Butanoate metabolism - Methanofollis formosanus
KEGG pathway mfk00650
Organism: Methanofollis formosanus (Prokaryotes > Archaea > Methanobacteriota > Methanofollis)
Genes are placed on KEGG's reference pathway by orthology. The organism may not use every step.
Class: Metabolism > Carbohydrate metabolism

GABA (gamma-Aminobutyrate) shunt (module M00027, partly present)
Step 1: L-Glutamate => 4-Aminobutanoate. Reaction R00261. No gene is listed for this step.
Step 2: 4-Aminobutanoate <=> Succinate semialdehyde. 4-Aminobutanoate + 2-Oxoglutarate <=> Succinate semialdehyde + L-Glutamate (R01648, EC 2.6.1.19). Catalysed by 4-aminobutyrate aminotransferase: E2N92_13125.
Step 3: Succinate semialdehyde => Succinate. Succinate semialdehyde + NAD+ + H2O <=> Succinate + NADH + H+ (R00713, EC 1.2.1.16). Catalysed by succinate-semialdehyde dehydrogenase / glutarate-semialdehyde dehydrogenase: E2N92_02795. Alternatively: Succinate semialdehyde + NADP+ + H2O <=> Succinate + NADPH + H+ (R00714, EC 1.2.1.16, 1.2.1.79). Catalysed by succinate-semialdehyde dehydrogenase / glutarate-semialdehyde dehydrogenase: E2N92_02795.

Further reactions
* Acetyl-CoA <=> Acetoacetyl-CoA. 2 Acetyl-CoA <=> CoA + Acetoacetyl-CoA (R00238, EC 2.3.1.9). Catalysed by acetyl-CoA C-acetyltransferase: E2N92_08670.
* Acetoacetyl-CoA + Acetyl-CoA => (S)-3-Hydroxy-3-methylglutaryl-CoA. (S)-3-Hydroxy-3-methylglutaryl-CoA + CoA <=> Acetyl-CoA + H2O + Acetoacetyl-CoA (R01978, EC 2.3.3.10). Catalysed by hydroxymethylglutaryl-CoA synthase: E2N92_08675.
* Succinate <=> Fumarate. Quinone + Succinate <=> Hydroquinone + Fumarate (R02164, EC 1.3.5.1). Catalysed by succinate dehydrogenase flavoprotein subunit: E2N92_02335; succinate dehydrogenase iron-sulfur subunit: E2N92_02330.
* Pyruvate => (S)-2-Acetolactate. (S)-2-Acetolactate + CO2 <=> 2 Pyruvate (R00226, EC 2.2.1.6). Catalysed by acetolactate synthase I/II/III large subunit: ilvB (E2N92_00175), E2N92_02185; acetolactate synthase I/III small subunit: ilvN (E2N92_00180).
* (S)-2-Acetolactate => (R)-Acetoin. (S)-2-Acetolactate <=> (R)-Acetoin + CO2 (R02948, EC 4.1.1.5). Catalysed by acetolactate decarboxylase: budA (E2N92_08185).
* Pyruvate => Acetyl-CoA. 2 Reduced ferredoxin + Acetyl-CoA + CO2 + 2 H+ <=> 2 Oxidized ferredoxin + Pyruvate + CoA (R01196, EC 1.2.7.1, 1.2.7.11). Catalysed by pyruvate ferredoxin oxidoreductase alpha subunit: porA (E2N92_11120), porA (E2N92_07465); pyruvate ferredoxin oxidoreductase beta subunit: E2N92_11125, E2N92_07460; pyruvate ferredoxin oxidoreductase delta subunit: E2N92_11115, E2N92_07475; pyruvate ferredoxin oxidoreductase gamma subunit: E2N92_11110; 2-oxoglutarate/2-oxoacid ferredoxin oxidoreductase subunit alpha: E2N92_12000, E2N92_04660; 2-oxoglutarate/2-oxoacid ferredoxin oxidoreductase subunit beta: E2N92_11995, E2N92_04665; 2-oxoisovalerate/pyruvate ferredoxin oxidoreductase gamma subunit: E2N92_07470.

Compounds on the reference map, across all species
Pyruvate; Acetyl-CoA; L-Glutamate; 2-Oxoglutarate; Succinate; Succinyl-CoA; Fumarate; Methanol; Butanoyl-CoA; Acetoacetate; Acetone; Succinate semialdehyde; Butanoic acid; Acetoacetyl-CoA; 4-Aminobutanoate; (S)-3-Hydroxy-3-methylglutaryl-CoA; (R)-Malate; Diacetyl; (R)-Acetoin; Crotonoyl-CoA; 4-Hydroxybutanoic acid; (R)-3-Hydroxybutanoate; (S)-3-Hydroxybutanoyl-CoA; Maleic acid; Butanal; (S)-Acetoin; Propan-2-ol; Vinylacetyl-CoA; Glutaconyl-1-CoA; Butanoylphosphate; 2-Hydroxyglutarate; (R,R)-Butane-2,3-diol; (S,S)-Butane-2,3-diol; 2-Hydroxyglutaryl-CoA; (R)-3-Hydroxybutanoyl-CoA; (R)-3-((R)-3-Hydroxybutanoyloxy)butanoate; (S)-2-Acetolactate; 1-Butanol; Poly-beta-hydroxybutyrate; 3-Butynoate; 3-Butyn-1-al; 3-Butyn-1-ol; 4-Hydroxybutyryl-CoA; Methyl acetate; meso-2,3-Butanediol; Propane; Butane

Related pathways
* Glycolysis / Gluconeogenesis; Citrate cycle (TCA cycle); Alanine, aspartate and glutamate metabolism; Arginine and proline metabolism; Pyruvate metabolism; Vitamin B6 metabolism
